LCE3A: predicted functional interactions
Reactome functional interaction network. Organism: Homo sapiens.

LCE3A has a predicted functional interaction (classifier score) with LCE1C (0.92), LCE2A (0.92), LCE2B (0.93), LCE2C (0.92), LCE2D (0.92), LCE3B (0.95), LCE3C (0.88), LCE3D (0.91), LCE4A (0.92).